3',5'-cyclic AMP degradation in Microcaecilia unicolor

Class: Purine metabolism. Proteins placed by automatic annotation (unreviewed entries).

Sub-pathway: AMP from 3',5'-cyclic AMP
Step 1 of 1: 3',5'-cyclic-AMP phosphodiesterase (EC 3.1.4.53). Genes: PDE4A (A0A6P7X6C5), PDE4D (A0A6P7XFL2), PDE4B (A0A6P7Y211), PDE4C (A0A6P7Z2V7)
  3',5'-cyclic AMP + H2O = AMP + H(+) [RHEA:25277]

Not placed at a step:
Other members. Genes: PDE8B (A0A6P7X498), PDE8A (A0A6P7X5Q2)
